MapMan bin: Protein homeostasis > ubiquitin-proteasome system > ubiquitin-fold protein conjugation > ubiquitin conjugation (ubiquitylation) > ubiquitin-fold protein (UBQ)
Species: Solanum tuberosum
Database: MapMan bin assignment (PLAZA 5.0)
Identifier: 19.2.2.1.1
Parent bin: Protein homeostasis > ubiquitin-proteasome system > ubiquitin-fold protein conjugation > ubiquitin conjugation (ubiquitylation)

Genes assigned to this bin (6):
LOC102587932, LOC102599865, PGSC0003DMG400010476, PGSC0003DMG400014430, PGSC0003DMG400014431, PGSC0003DMG400022246
